Protein translocation > chloroplast > inner envelope TIC translocation system > TIC-20 complex
Amborella trichopoda, MapMan bin assignment (PLAZA 5.0)

Identifier: 23.1.3.1
Parent bin: Protein translocation > chloroplast > inner envelope TIC translocation system
Child terms with annotated genes: Protein translocation > chloroplast > inner envelope TIC translocation system > TIC-20 complex > component Tic20-I/IV (1); Protein translocation > chloroplast > inner envelope TIC translocation system > TIC-20 complex > component Tic100 (1); Protein translocation > chloroplast > inner envelope TIC translocation system > TIC-20 complex > component Tic56 (1)

Protein translocation > chloroplast > inner envelope TIC translocation system > TIC-20 complex > component Tic20-I/IV (1):
ATR0680G404

Protein translocation > chloroplast > inner envelope TIC translocation system > TIC-20 complex > component Tic100 (1):
ATR0820G103

Protein translocation > chloroplast > inner envelope TIC translocation system > TIC-20 complex > component Tic56 (1):
ATR0789G002
